A KEGG organism pathway
Organism: Acetobacter tropicalis (Prokaryotes > Bacteria > Alphaproteobacteria > Acetobacter)
Genes are placed on KEGG's reference pathway by orthology. The organism may not use every step.

[Reaction sequence 1]
1. UDP-glucose <=> UDP-alpha-D-galactose (R00291, EC 5.1.3.2). Catalysed by UDP-glucose 4-epimerase: galE (CIW82_10945).
2. UDP-alpha-D-galactose <=> UDP-alpha-D-galactofuranose (R00505, EC 5.4.99.9). Catalysed by UDP-galactopyranose mutase: glf (CIW82_16665).

[Further reactions]
  D-Galactose <=> alpha-D-Galactose (R10619, EC 5.1.3.3). Catalysed by aldose 1-epimerase: CIW82_17245.
  D-Glucose 1-phosphate <=> UDP-glucose. UTP + D-Glucose 1-phosphate <=> Diphosphate + UDP-glucose (R00289, EC 2.7.7.9). Catalysed by UTP--glucose-1-phosphate uridylyltransferase: galU (CIW82_12455).

This pathway is Galactose metabolism - Acetobacter tropicalis.
KEGG pathway ato00052
Class: Metabolism > Carbohydrate metabolism

[Modules complete in this genome]
  UDP-Galf biosynthesis, UDP-Glc => UDP-Galf (M01004)
